Pathway: Nicotinate and nicotinamide metabolism - Achromobacter deleyi
KEGG pathway ady00760
Organism: Achromobacter deleyi (Prokaryotes > Bacteria > Betaproteobacteria > Achromobacter)
The steps and any description are KEGG's general ones. This genome's genes are matched to them by orthology.
Class: Metabolism > Metabolism of cofactors and vitamins

NAD biosynthesis, aspartate => quinolinate => NAD (module M00115, partly present):
1) L-Aspartate => Iminoaspartate. L-Aspartate + NAD+ <=> Iminoaspartate + NADH + H+ (R07410, EC 1.4.1.21). Catalysed by aspartate dehydrogenase: HLG70_02700. Alternatively: L-Aspartate + NADP+ <=> Iminoaspartate + NADPH + H+ (R07407, EC 1.4.1.21). Catalysed by aspartate dehydrogenase: HLG70_02700.
2) Iminoaspartate => Quinolinate. Reaction R04292. No gene is listed for this step.
3) Quinolinate => Nicotinate D-ribonucleotide. Nicotinate D-ribonucleotide + Diphosphate + CO2 <=> Quinolinate + 5-Phospho-alpha-D-ribose 1-diphosphate (R03348, EC 2.4.2.19). Catalysed by nicotinate-nucleotide pyrophosphorylase (carboxylating): HLG70_18415.
4) Nicotinate D-ribonucleotide <=> Deamino-NAD+. ATP + Nicotinate D-ribonucleotide <=> Diphosphate + Deamino-NAD+ (R03005, EC 2.7.7.18). Catalysed by nicotinate-nucleotide adenylyltransferase: nadD (HLG70_12915).
5) Deamino-NAD+ => NAD+. ATP + Deamino-NAD+ + L-Glutamine + H2O <=> AMP + Diphosphate + NAD+ + L-Glutamate (R00257, EC 6.3.5.1). Catalysed by NAD+ synthase (glutamine-hydrolysing): HLG70_10720.

Further reactions:
* Maleamate => Maleic acid. Maleic acid + Ammonia <=> Maleamate + H2O (R03540, EC 3.5.1.107). Catalysed by maleamate amidohydrolase: HLG70_26540.
* Succinate semialdehyde => Succinate. Succinate semialdehyde + NAD+ + H2O <=> Succinate + NADH + H+ (R00713, EC 1.2.1.16). Catalysed by succinate-semialdehyde dehydrogenase / glutarate-semialdehyde dehydrogenase: HLG70_22095, HLG70_01875, HLG70_06135, HLG70_07845, HLG70_07935, HLG70_08765.
* Succinate semialdehyde => Succinate. Succinate semialdehyde + NADP+ + H2O <=> Succinate + NADPH + H+ (R00714, EC 1.2.1.16, 1.2.1.79). Catalysed by succinate-semialdehyde dehydrogenase / glutarate-semialdehyde dehydrogenase: HLG70_22095, HLG70_01875, HLG70_06135, HLG70_07845, HLG70_07935, HLG70_08765.
* 2-Formylglutarate => (S)-2-(Hydroxymethyl)glutarate. 2-Formylglutarate + NADH + H+ <=> (S)-2-(Hydroxymethyl)glutarate + NAD+ (R07985, EC 1.1.1.291). Catalysed by 2-hydroxymethylglutarate dehydrogenase: HLG70_00410.
* Methylitaconate <=> 2,3-Dimethylmaleate (R03070, EC 5.3.3.6). Catalysed by methylitaconate Delta-isomerase: HLG70_07265.
* Nicotinate D-ribonucleotide <=> Nicotinate. Nicotinate D-ribonucleotide + Diphosphate + ADP + Orthophosphate <=> Nicotinate + 5-Phospho-alpha-D-ribose 1-diphosphate + ATP + H2O + H+ (R01724, EC 6.3.4.21). Catalysed by nicotinate phosphoribosyltransferase: pncB (HLG70_15265).
* Nicotinate D-ribonucleotide => Nicotinate D-ribonucleoside. Nicotinate D-ribonucleotide + H2O <=> Nicotinate D-ribonucleoside + Orthophosphate (R03346, EC 3.1.3.5). Catalysed by 5'-nucleotidase: HLG70_24060; 5'/3'-nucleotidase: surE (HLG70_05830).
* Deamino-NAD+ => Nicotinate D-ribonucleotide. Deamino-NAD+ + H2O <=> AMP + Nicotinate D-ribonucleotide (R03004, EC 3.6.1.22). Catalysed by NAD+ diphosphatase: nudC (HLG70_06040).
* NAD+ => Nicotinamide D-ribonucleotide. NAD+ + H2O <=> AMP + Nicotinamide D-ribonucleotide (R00103, EC 3.6.1.22). Catalysed by NAD+ diphosphatase: nudC.
* Nicotinamide D-ribonucleotide <=> NAD+. ATP + Nicotinamide D-ribonucleotide <=> Diphosphate + NAD+ (R00137, EC 2.7.7.18). Catalysed by nicotinate-nucleotide adenylyltransferase: nadD.
* NAD+ => NADP+. ATP + NAD+ <=> ADP + NADP+ (R00104, EC 2.7.1.23). Catalysed by NAD+ kinase: HLG70_16715.
* NAD+ => Nicotinamide. NAD+ + Histone N6-acetyl-L-lysine + H2O <=> Nicotinamide + Histone-L-lysine + O-Acetyl-ADP-ribose + H+ (R10633, EC 2.3.1.286). Catalysed by NAD-dependent protein deacetylase/lipoamidase: HLG70_20360, HLG70_01575.
* NAD+ => Nicotinamide. NAD+ + Protein N6-acetyl-L-lysine + H2O <=> Nicotinamide + Protein lysine + O-Acetyl-ADP-ribose + H+ (R10634, EC 2.3.1.286). Catalysed by NAD-dependent protein deacetylase/lipoamidase: HLG70_20360, HLG70_01575.
* NAD+ <=> NADP+. NADPH + NAD+ + H+ <=> NADP+ + NADH + H+ (R13176, EC 7.1.1.1). Catalysed by proton-translocating NAD(P)+ transhydrogenase subunit alpha: HLG70_13505, HLG70_13510; proton-translocating NAD(P)+ transhydrogenase subunit beta: HLG70_13515.
* Nicotinamide D-ribonucleotide => Nicotinate D-ribonucleotide. Nicotinamide D-ribonucleotide + H2O <=> Nicotinate D-ribonucleotide + Ammonia (R02322, EC 3.5.1.42). Catalysed by nicotinamide-nucleotide amidase: HLG70_26235, HLG70_10920.
* Nicotinamide D-ribonucleotide => Nicotinamide-beta-riboside. Nicotinamide D-ribonucleotide + H2O <=> Nicotinamide-beta-riboside + Orthophosphate (R02323, EC 3.1.3.5). Catalysed by 5'-nucleotidase: HLG70_24060; 5'/3'-nucleotidase: surE.
